Organism: Syntrophaceticus schinkii. Proteins placed by automatic annotation (unreviewed entries).

Sub-pathway: (S)-tetrahydrodipicolinate from L-aspartate
Step 1 of 4: aspartate kinase (EC 2.7.2.4). Genes: lysC (SSCH_360025, A0A0B7MM79)
  L-aspartate + ATP = 4-phospho-L-aspartate + ADP [RHEA:23776]
Step 2 of 4: aspartate-semialdehyde dehydrogenase (EC 1.2.1.11). Genes: asd (SSCH_100011, A0A0B7MGI2)
  L-aspartate 4-semialdehyde + phosphate + NADP(+) = 4-phospho-L-aspartate + NADPH + H(+) [RHEA:24284]
Step 3 of 4: 4-hydroxy-tetrahydrodipicolinate synthase (EC 4.3.3.7). Genes: dapA (SSCH_100010, A0A0B7MI63)
  L-aspartate 4-semialdehyde + pyruvate = (2S,4S)-4-hydroxy-2,3,4,5-tetrahydrodipicolinate + H2O + H(+) [RHEA:34171]

Sub-pathway: LL-2,6-diaminopimelate from (S)-tetrahydrodipicolinate (succinylase route)
Step 3 of 3: succinyl-diaminopimelate desuccinylase (EC 3.5.1.18). Genes: SSCH_480006 (A0A0B7MNZ2)
  N-succinyl-(2S,6S)-2,6-diaminopimelate + H2O = (2S,6S)-2,6-diaminopimelate + succinate [RHEA:22608]

Sub-pathway: DL-2,6-diaminopimelate from LL-2,6-diaminopimelate
Step 1 of 1: diaminopimelate epimerase (EC 5.1.1.7). Genes: dapF (SSCH_470025, A0A0B7MNV8)
  (2S,6S)-2,6-diaminopimelate = meso-2,6-diaminopimelate [RHEA:15393]

Sub-pathway: L-lysine from DL-2,6-diaminopimelate
Step 1 of 1: diaminopimelate decarboxylase (EC 4.1.1.20). Genes: lysA (SSCH_760029, A0A0B7MI16)
  meso-2,6-diaminopimelate + H(+) = L-lysine + CO2 [RHEA:15101]

Pathway: L-lysine biosynthesis via DAP pathway (amino-acid biosynthesis) in Syntrophaceticus schinkii.
